Organism: Rheinheimera lutimaris. Proteins placed by automatic annotation (unreviewed entries).

Sub-pathway: (R)-pantoate from 3-methyl-2-oxobutanoate
Step 1 of 2: 3-methyl-2-oxobutanoate hydroxymethyltransferase (EC 2.1.2.11). Genes: panB (HRH59_00320, A0A7Y5AMD8)
  (6R)-5,10-methylene-5,6,7,8-tetrahydrofolate + 3-methyl-2-oxobutanoate + H2O = 2-dehydropantoate + (6S)-5,6,7,8-tetrahydrofolate [RHEA:11824]
Step 2 of 2: 2-dehydropantoate 2-reductase (EC 1.1.1.169). Genes: HRH59_15240 (A0A7Y5AST0), HRH59_08270 (A0A7Y5EKX9)
  (R)-pantoate + NADP(+) = 2-dehydropantoate + NADPH + H(+) [RHEA:16233]

Sub-pathway: (R)-pantothenate from (R)-pantoate and beta-alanine
Step 1 of 1: pantoate--beta-alanine ligase (AMP-forming) (EC 6.3.2.1). Genes: panC (HRH59_00325, A0A7Y5AN73)
  (R)-pantoate + beta-alanine + ATP = (R)-pantothenate + AMP + diphosphate + H(+) [RHEA:10912]

Pathway: (R)-pantothenate biosynthesis (cofactor biosynthesis) in Rheinheimera lutimaris.
